Pathway: Oxidative phosphorylation - Aphelocoma coerulescens (scrub jay)
KEGG pathway acoe00190
Organism: Aphelocoma coerulescens (scrub jay) (Eukaryotes > Animals > Birds > Passeriformes)
Derived from the reference map by orthology, which does not show that the pathway is active here.
Only part of this genome's gene assignments is listed here.
Class: Metabolism > Energy metabolism

Reactions:
  Succinate + Quinone => Fumarate + Hydroquinone. Quinone + Succinate <=> Hydroquinone + Fumarate (R02164, EC 1.3.5.1). Catalysed by succinate dehydrogenase (ubiquinone) flavoprotein subunit: SDHA (138104888); succinate dehydrogenase (ubiquinone) iron-sulfur subunit: SDHB (138121320); succinate dehydrogenase (ubiquinone) membrane anchor subunit: SDHD (138098226).
  Ubiquinone + NADH + H+ => Ubiquinol + NAD+. Ubiquinone + NADH + H+ + 4 H+ <=> Ubiquinol + NAD+ + 4 H+ (R11945, EC 7.1.1.2). Catalysed by NADH-ubiquinone oxidoreductase chain 1: ND1 (60235406); NADH-ubiquinone oxidoreductase chain 3: ND3 (60235425); NADH-ubiquinone oxidoreductase chain 4: ND4 (60235428); NADH-ubiquinone oxidoreductase chain 4L: ND4L (60235427); NADH-ubiquinone oxidoreductase chain 5: ND5 (60235432); NADH-ubiquinone oxidoreductase chain 6: ND6 (60235436); NADH dehydrogenase (ubiquinone) Fe-S protein 1: NDUFS1 (138113652); NADH dehydrogenase (ubiquinone) Fe-S protein 2: NDUFS2 (138098544); NADH dehydrogenase (ubiquinone) Fe-S protein 3: NDUFS3 (138111433); NADH dehydrogenase (ubiquinone) Fe-S protein 7: NDUFS7 (138099649); NADH dehydrogenase (ubiquinone) Fe-S protein 8: NDUFS8 (138110737); NADH dehydrogenase (ubiquinone) flavoprotein 1: NDUFV1 (138111254); NADH dehydrogenase (ubiquinone) flavoprotein 2: NDUFV2 (138104992).
  Ubiquinone + Succinate <=> Ubiquinol + Fumarate (R13223, EC 1.3.5.1). Catalysed by succinate dehydrogenase (ubiquinone) flavoprotein subunit: SDHA; succinate dehydrogenase (ubiquinone) iron-sulfur subunit: SDHB.

Other genes on the map:
  UQCRFS1 (138116981): ubiquinol-cytochrome c reductase iron-sulfur subunit [K00411; EC 7.1.1.8]
  CYTB (60235433): ubiquinol-cytochrome c reductase cytochrome b subunit [K00412]
  CYC1 (138105557): ubiquinol-cytochrome c reductase cytochrome c1 subunit [K00413]
  UQCRC1 (138117430): ubiquinol-cytochrome c reductase core subunit 1 [K00414]
  UQCRC2 (138118792): ubiquinol-cytochrome c reductase core subunit 2 [K00415]
  UQCRH (138114164): ubiquinol-cytochrome c reductase subunit 6 [K00416]
  UQCRQ (138117929): ubiquinol-cytochrome c reductase subunit 8 [K00418]
  UQCR10 (138119214): ubiquinol-cytochrome c reductase subunit 9 [K00419]
  UQCR11 (138099813): ubiquinol-cytochrome c reductase subunit 10 [K00420]
  PPA2 (138109602): inorganic pyrophosphatase [K01507; EC 3.6.1.1]
  PPA1 (138112208): inorganic pyrophosphatase [K01507; EC 3.6.1.1]
  138101612: H+/K+-exchanging ATPase subunit alpha [K01542; EC 7.2.2.19]
  ATP4B (138118111): H+/K+-exchanging ATPase subunit beta [K01543; EC 7.2.2.19]
  ATP12A (138098284): non-gastric H+/K+-exchanging ATPase [K01544; EC 7.2.2.19]
  ATP8 (60235421): F-type H+-transporting ATPase subunit 8 [K02125]
  ATP6 (60235422): F-type H+-transporting ATPase subunit a [K02126]
  ATP5PB (138098834): F-type H+-transporting ATPase subunit b [K02127]
  ATP5MC1 (138099384): F-type H+-transporting ATPase subunit c [K02128]
  ATP5MC2 (138100052): F-type H+-transporting ATPase subunit c [K02128]
  ATP5MC3 (138112950): F-type H+-transporting ATPase subunit c [K02128]
  ATP5MF (138118824): F-type H+-transporting ATPase subunit f [K02130]
  ATP5PF (138102523): F-type H+-transporting ATPase subunit 6 [K02131]
  138102808: F-type H+-transporting ATPase subunit alpha [K02132]
  ATP5F1A (138103079): F-type H+-transporting ATPase subunit alpha [K02132]
  ATP5F1B (138099990): F-type H+-transporting ATPase subunit beta [K02133; EC 7.1.2.2]
  ATP5F1D (138099789): F-type H+-transporting ATPase subunit delta [K02134]
  ATP5F1C (138121262): F-type H+-transporting ATPase subunit gamma [K02136]
  ATP5PO (138106809): F-type H+-transporting ATPase subunit O [K02137]
  ATP5PD (138119930): F-type H+-transporting ATPase subunit d [K02138]
  ATP5MG (138098245): F-type H+-transporting ATPase subunit g [K02140]
  ATP6V1H (138105101): V-type H+-transporting ATPase subunit H [K02144]
  138101046: V-type H+-transporting ATPase subunit A [K02145; EC 7.1.2.2]
  ATP6V1A (138112333): V-type H+-transporting ATPase subunit A [K02145; EC 7.1.2.2]
  ATP6V0D2 (138105276): V-type H+-transporting ATPase subunit d [K02146]
  ATP6V0D1 (138117022): V-type H+-transporting ATPase subunit d [K02146]
  ATP6V1B1 (138110120): V-type H+-transporting ATPase subunit B [K02147]
  ATP6V1B2 (138121668): V-type H+-transporting ATPase subunit B [K02147]
  ATP6V1C1 (138105381): V-type H+-transporting ATPase subunit C [K02148]
  ATP6V1C2 (138108649): V-type H+-transporting ATPase subunit C [K02148]
  ATP6V1D (138111590): V-type H+-transporting ATPase subunit D [K02149]
  ATP6V1E1 (138104400): V-type H+-transporting ATPase subunit E [K02150]
  ATP6V1F (138120523): V-type H+-transporting ATPase subunit F [K02151]
  ATP6V1G3 (138114181): V-type H+-transporting ATPase subunit G [K02152]
  ATP6V1G1 (138119621): V-type H+-transporting ATPase subunit G [K02152]
  138112528: V-type H+-transporting ATPase subunit e [K02153]
  ATP6V0E1 (138118025): V-type H+-transporting ATPase subunit e [K02153]
  ATP6V0A1 (138099343): V-type H+-transporting ATPase subunit a [K02154]
  ATP6V0A4 (138104175): V-type H+-transporting ATPase subunit a [K02154]
  TCIRG1 (138111242): V-type H+-transporting ATPase subunit a [K02154]
  ATP6V0A2 (138119064): V-type H+-transporting ATPase subunit a [K02154]
  ATP6V0C (138118516): V-type H+-transporting ATPase 16kDa proteolipid subunit [K02155]
  COX1 (60235416): cytochrome c oxidase subunit 1 [K02256; EC 7.1.1.9]
  COX10 (138120046): heme o synthase [K02257; EC 2.5.1.141]
  COX11 (138120277): cytochrome c oxidase assembly protein subunit 11 [K02258]
  COX15 (138112526): heme a synthase [K02259; EC 1.17.99.9]
  COX17 (138113124): cytochrome c oxidase assembly protein subunit 17 [K02260]
  COX3 (60235423): cytochrome c oxidase subunit 3 [K02262]
  COX4I1 (138117052): cytochrome c oxidase subunit 4 [K02263]
  COX5A (138116493): cytochrome c oxidase subunit 5a [K02264]
  COX5B (138121595): cytochrome c oxidase subunit 5b [K02265]
  COX6A1 (138119470): cytochrome c oxidase subunit 6a [K02266]
  COX6B1 (138100874): cytochrome c oxidase subunit 6b [K02267]
  COX6C (138105363): cytochrome c oxidase subunit 6c [K02268]
  COX7A2L (138107875): cytochrome c oxidase subunit 7a [K02270]
  COX7A2 (138108520): cytochrome c oxidase subunit 7a [K02270]
  COX7B (138110581): cytochrome c oxidase subunit 7b [K02271]
  ATP6V0B (138114082): V-type H+-transporting ATPase 21kDa proteolipid subunit [K03661]
  138099243: V-type H+-transporting ATPase S1 subunit [K03662]
  NDUFS4 (138103436): NADH dehydrogenase (ubiquinone) Fe-S protein 4 [K03937]
  NDUFS5 (138122056): NADH dehydrogenase (ubiquinone) Fe-S protein 5 [K03938]
  NDUFS6 (138104896): NADH dehydrogenase (ubiquinone) Fe-S protein 6 [K03939]
  NDUFV3 (138112652): NADH dehydrogenase (ubiquinone) flavoprotein 3 [K03944]
  NDUFA1 (138110425): NADH dehydrogenase (ubiquinone) 1 alpha subcomplex subunit 1 [K03945]
  NDUFA2 (138118128): NADH dehydrogenase (ubiquinone) 1 alpha subcomplex subunit 2 [K03946]
  NDUFA3 (138101090): NADH dehydrogenase (ubiquinone) 1 alpha subcomplex subunit 3 [K03947]
  COXFA4L2 (138100023): NADH dehydrogenase (ubiquinone) 1 alpha subcomplex subunit 4 [K03948]
  138106383: NADH dehydrogenase (ubiquinone) 1 alpha subcomplex subunit 4 [K03948]
  138106434: NADH dehydrogenase (ubiquinone) 1 alpha subcomplex subunit 4 [K03948]
  NDUFA5 (138099230): NADH dehydrogenase (ubiquinone) 1 alpha subcomplex subunit 5 [K03949]
  NDUFA6 (138103910): NADH dehydrogenase (ubiquinone) 1 alpha subcomplex subunit 6 [K03950]
  NDUFA7 (138099549): NADH dehydrogenase (ubiquinone) 1 alpha subcomplex subunit 7 [K03951]
  NDUFA8 (138119783): NADH dehydrogenase (ubiquinone) 1 alpha subcomplex subunit 8 [K03952]
  NDUFA9 (138104294): NADH dehydrogenase (ubiquinone) 1 alpha subcomplex subunit 9 [K03953]
  NDUFA10 (138113444): NADH dehydrogenase (ubiquinone) 1 alpha subcomplex subunit 10 [K03954]
  NDUFAB1 (138118530): NADH dehydrogenase (ubiquinone) 1 alpha/beta subcomplex 1, acyl-carrier protein [K03955]
  NDUFB1 (138111780): NADH dehydrogenase (ubiquinone) 1 beta subcomplex subunit 1 [K03957]
  NDUFB2 (138104213): NADH dehydrogenase (ubiquinone) 1 beta subcomplex subunit 2 [K03958]
  NDUFB3 (138113620): NADH dehydrogenase (ubiquinone) 1 beta subcomplex subunit 3 [K03959]
  NDUFB4 (138113191): NADH dehydrogenase (ubiquinone) 1 beta subcomplex subunit 4 [K03960]
  NDUFB5 (138114962): NADH dehydrogenase (ubiquinone) 1 beta subcomplex subunit 5 [K03961]
  NDUFB6 (138118458): NADH dehydrogenase (ubiquinone) 1 beta subcomplex subunit 6 [K03962]
  NDUFB7 (138100178): NADH dehydrogenase (ubiquinone) 1 beta subcomplex subunit 7 [K03963]
  NDUFB8 (138112423): NADH dehydrogenase (ubiquinone) 1 beta subcomplex subunit 8 [K03964]
  NDUFB9 (138105456): NADH dehydrogenase (ubiquinone) 1 beta subcomplex subunit 9 [K03965]
  NDUFB10 (138118650): NADH dehydrogenase (ubiquinone) 1 beta subcomplex subunit 10 [K03966]
  NDUFC1 (138109393): NADH dehydrogenase (ubiquinone) 1 subunit C1 [K03967]
  NDUFC2 (138119326): NADH dehydrogenase (ubiquinone) 1 subunit C2 [K03968]
  CYCS (138106484): cytochrome c [K08738]
  NDUFB11 (138100338): NADH dehydrogenase (ubiquinone) 1 beta subcomplex subunit 11 [K11351]
  NDUFA12 (138102587): NADH dehydrogenase (ubiquinone) 1 alpha subcomplex subunit 12 [K11352]
  NDUFA13 (138099589): NADH dehydrogenase (ubiquinone) 1 alpha subcomplex subunit 13 [K11353]

Modules complete in this genome:
  NADH dehydrogenase (ubiquinone) Fe-S protein/flavoprotein complex, mitochondria (M00143)
  NADH dehydrogenase (ubiquinone) 1 beta subcomplex (M00147)
  Cytochrome bc1 complex respiratory unit (M00151)
  V-type ATPase, eukaryotes (M00160)
